# Polyketide sugar unit biosynthesis - Enterococcus sp. SB12
KEGG pathway enq00523
Organism: Enterococcus sp. SB12 (Prokaryotes > Bacteria > Bacilli > Enterococcus)
Derived from the reference map by orthology, which does not show that the pathway is active here.
Only part of this genome's gene assignments is listed here.
Class: Metabolism > Metabolism of terpenoids and polyketides

[dTDP-L-Rha biosynthesis, Glc-1P => dTDP-L-Rha (module M00793, complete in this genome)]
1. D-Glucose 1-phosphate => dTDP-glucose. dTTP + D-Glucose 1-phosphate <=> Diphosphate + dTDP-glucose (R02328, EC 2.7.7.24). Catalysed by glucose-1-phosphate thymidylyltransferase: rfbA (RBL01_008825).
2. dTDP-glucose => dTDP-4-oxo-6-deoxy-D-glucose. dTDP-glucose <=> dTDP-4-oxo-6-deoxy-D-glucose + H2O (R06513, EC 4.2.1.46). Catalysed by dTDP-glucose 4,6-dehydratase: rfbB (RBL01_008815).
3. dTDP-4-oxo-6-deoxy-D-glucose <=> dTDP-4-dehydro-beta-L-rhamnose (R06514, EC 5.1.3.13). Catalysed by dTDP-4-dehydrorhamnose 3,5-epimerase: rfbC (RBL01_008820).
4. dTDP-4-dehydro-beta-L-rhamnose => dTDP-L-rhamnose. dTDP-L-rhamnose + NADP+ <=> dTDP-4-dehydro-beta-L-rhamnose + NADPH + H+ (R02777, EC 1.1.1.133). Catalysed by dTDP-4-dehydrorhamnose reductase: rfbD (RBL01_008810).

[Modules complete in this genome]
  dTDP-L-Rha biosynthesis, Glc-1P => dTDP-L-Rha (M00793)
